Transport, Outer Membrane Porin in Algibacter aquaticus SK 16
Subsystem of EMBL GEMs Algibacter aquaticus SK 16, a genome-scale metabolic model of Algibacter aquaticus SK 16. It holds 60 reactions and 4 genes.
The model file names no subsystems; reactions are grouped by the subsystem or pathway that their identifiers have in BiGG, VMH, KEGG or MetaCyc, so a group may be only a fragment of its pathway.

reaction | equation | compartment | EC | gene rule | PMID
ACtex: Acetate transport via diffusion (extracellular to periplasm) | Acetate [extracellular space] ⇌ Acetate [periplasm] | several | - | WP_069829164.1 or WP_069829511.1 | -
ASNtex: L-asparagine transport via diffusion (extracellular to periplasm) | L-Asparagine [extracellular space] ⇌ L-Asparagine [periplasm] | several | - | - | -
BUTtex: Butyrate transport via diffusion (extracellular to periplasm) | Butyrate (n-C4:0) [extracellular space] ⇌ Butyrate (n-C4:0) [periplasm] | several | - | WP_069829164.1 or WP_069829511.1 | -
CA2tex: Calcium (Ca+2) transport via diffusion (extracellular to periplasm) | Calcium [extracellular space] ⇌ Calcium [periplasm] | several | 3.6.3.8 | WP_069829164.1 or WP_069829511.1 | -
CD2tex: Cadmium (Cd+2) transport via diffusion (extracellular to periplasm) | Cadmium [extracellular space] ⇌ Cadmium [periplasm] | several | - | WP_069829164.1 or WP_069829511.1 | -
CLtex: Chloride (Cl-1) transport via diffusion (extracellular to periplasm) | Chloride [extracellular space] ⇌ Chloride [periplasm] | several | - | WP_069829164.1 or WP_069829511.1 | -
CO2tex: CO2 transport via diffusion (extracellular to periplasm) | CO2 [extracellular space] ⇌ CO2 [periplasm] | several | - | WP_069829164.1 or WP_069829511.1 | -
COBALT2tex: Cobalt (Co+2) transport via diffusion (extracellular to periplasm) | Co2+ [extracellular space] ⇌ Co2+ [periplasm] | several | - | WP_069829164.1 or WP_069829511.1 | -
CU2tex: Copper (Cu+2) transport via diffusion (extracellular to periplasm) | Cu2+ [extracellular space] ⇌ Cu2+ [periplasm] | several | - | WP_069829164.1 or WP_069829511.1 | -
DALAtex: D-Alanine transport via diffusion (extracellular to periplasm) | D-Alanine [extracellular space] ⇌ D-Alanine [periplasm] | several | - | - | -
DARBtex: D-arabinose transport via diffusion (extracellular to periplasm) | D Arabinose [extracellular space] ⇌ D Arabinose [periplasm] | several | - | WP_069829919.1 | -
DCAtex: Decanoate transport via diffusion (extracellular to periplasm) | Decanoate (n-C10:0) [extracellular space] ⇌ Decanoate (n-C10:0) [periplasm] | several | - | - | -
ETOHtex: Ethanol transport via diffusion (extracellular to periplasm) | Ethanol [extracellular space] ⇌ Ethanol [periplasm] | several | - | WP_069829164.1 or WP_069829511.1 | -
FALDtex: Formaldehyde transport via diffusion (extracellular to periplasm) | Formaldehyde [extracellular space] ⇌ Formaldehyde [periplasm] | several | - | - | -
FE2tex: Iron (II) transport via diffusion (extracellular to periplasm) | Fe2+ [extracellular space] ⇌ Fe2+ [periplasm] | several | - | WP_069829164.1 or WP_069829511.1 | -
FORtex: Formate transport via diffusion (extracellular to periplasm) | Formate [extracellular space] ⇌ Formate [periplasm] | several | - | WP_069829164.1 or WP_069829511.1 | -
FRUtex: D-fructose transport via diffusion (extracellular to periplasm) | D-Fructose [extracellular space] ⇌ D-Fructose [periplasm] | several | - | - | -
FUCtex: L-fucose transport via diffusion (extracellular to periplasm) | L-Fucose [extracellular space] ⇌ L-Fucose [periplasm] | several | - | - | -
G1Ptex: D-glucose 1-phosphate transport via diffusion | D-Glucose 1-phosphate [extracellular space] ⇌ D-Glucose 1-phosphate [periplasm] | several | - | - | -
GAL1Ptex: D-galactose 1-phosphate transport via diffusion (extracellular to periplasm) | Alpha-D-Galactose 1-phosphate [extracellular space] ⇌ Alpha-D-Galactose 1-phosphate [periplasm] | several | - | - | -
GALCTNtex: D-galactonate transport via diffusion (extracellular to periplasm) | D-Galactonate [extracellular space] ⇌ D-Galactonate [periplasm] | several | - | - | -
GALtex: D-galactose transport via diffusion (extracellular to periplasm) | D-Galactose [extracellular space] ⇌ D-Galactose [periplasm] | several | - | - | -
GLCURtex: D-glucuronat transport via diffusion (extracellular to periplasm) | D-Glucuronate [extracellular space] ⇌ D-Glucuronate [periplasm] | several | - | WP_069829164.1 or WP_069829511.1 | -
GLNtex: L-glutamine transport via diffusion (extracellular to periplasm) | L-Glutamine [extracellular space] ⇌ L-Glutamine [periplasm] | several | - | - | -
GLYCLTtex: Glycolate transport via diffusion (extracellular to periplasm) | Glycolate [extracellular space] ⇌ Glycolate [periplasm] | several | - | - | -
GLYCtex: Glycerol transport via diffusion (extracellular to periplasm) | Glycerol [extracellular space] ⇌ Glycerol [periplasm] | several | - | WP_069829164.1 or WP_069829511.1 | -
GTHRDtex: Glutathione transport via diffusion (extracellular to periplasm) | Reduced glutathione [extracellular space] ⇌ Reduced glutathione [periplasm] | several | - | - | -
H2Otex: H2O transport via diffusion (extracellular to periplasm) | H2O [extracellular space] ⇌ H2O [periplasm] | several | - | WP_069829164.1 or WP_069829511.1 or WP_069831580.1 (can also be spontaneous) | -
H2Stex: H2s transport via diffusion (extracellular to periplasm) | Hydrogen sulfide [extracellular space] ⇌ Hydrogen sulfide [periplasm] | several | - | - | -
H2tex: Hydrogen transport via diffusion (extracellular to periplasm) | H2 [extracellular space] ⇌ H2 [periplasm] | several | - | WP_069829164.1 or WP_069829511.1 | -
Htex: Proton transport via diffusion (extracellular to periplasm) | H+ [extracellular space] ⇌ H+ [periplasm] | several | - | WP_069829164.1 or WP_069829511.1 | -
HYXNtex: Hypoxanthine transport via diffusion (extracellular to periplasm) | Hypoxanthine [extracellular space] ⇌ Hypoxanthine [periplasm] | several | - | WP_069829164.1 or WP_069829511.1 | -
ILEtex: L-isoleucine transport via diffusion (extracellular to periplasm) | L-Isoleucine [extracellular space] ⇌ L-Isoleucine [periplasm] | several | - | WP_069829164.1 or WP_069829511.1 | -
INSTtex: Inositol transport via diffusion (extracellular to periplasm) | Myo-Inositol [extracellular space] ⇌ Myo-Inositol [periplasm] | several | - | - | -
Ktex: Potassium transport via diffusion (extracellular to periplasm) | Potassium [extracellular space] ⇌ Potassium [periplasm] | several | - | WP_069829164.1 or WP_069829511.1 | -
LALALGLUtex: L-alanyl-L-glutamate transport via diffusion (extracellular to periplasm) | L-alanine-L-glutamate [extracellular space] ⇌ L-alanine-L-glutamate [periplasm] | several | - | - | -
LCTStex: Lactose transport via diffusion (extracellular to periplasm) | Lactose [extracellular space] ⇌ Lactose [periplasm] | several | - | - | -
LEUtex: L-leucine transport via diffusion (extracellular to periplasm) | L-Leucine [extracellular space] ⇌ L-Leucine [periplasm] | several | - | WP_069829164.1 or WP_069829511.1 | -
MEOHtex: Methanol transport via diffusion (extracellular to periplasm) | Methanol [extracellular space] ⇌ Methanol [periplasm] | several | - | WP_069829164.1 or WP_069829511.1 | -
MG2tex: Magnesium (Mg+2) transport via diffusion (extracellular to periplasm) | Magnesium [extracellular space] ⇌ Magnesium [periplasm] | several | - | WP_069829164.1 or WP_069829511.1 | -
MNtex: Manganese (Mn+2) transport via diffusion (extracellular to periplasm) | Mn2+ [extracellular space] ⇌ Mn2+ [periplasm] | several | - | WP_069829164.1 or WP_069829511.1 | -
N2Otex: Nitrious oxide transport via diffusion (extracellular to periplasm) | Nitrous oxide [extracellular space] ⇌ Nitrous oxide [periplasm] | several | - | - | -
NAtex: Sodium transport via diffusion (extracellular to periplasm) | Sodium [extracellular space] ⇌ Sodium [periplasm] | several | - | WP_069829164.1 or WP_069829511.1 | -
NH4tex: Ammonia transport via diffusion (extracellular to periplasm) | Ammonium [extracellular space] ⇌ Ammonium [periplasm] | several | - | WP_069829164.1 or WP_069829511.1 (can also be spontaneous) | -
NI2tex: Nickel transport via diffusion (extracellular to periplasm) | Nickel [extracellular space] ⇌ Nickel [periplasm] | several | - | WP_069829164.1 or WP_069829511.1 | -
NO2tex: Nitrite transport via diffusion (extracellular to periplasm) | Nitrite [extracellular space] ⇌ Nitrite [periplasm] | several | - | WP_069829164.1 or WP_069829511.1 | -
NO3tex: Nitrate transport via diffusion (extracellular to periplasm) | Nitrate [extracellular space] ⇌ Nitrate [periplasm] | several | - | WP_069829164.1 or WP_069829511.1 | -
OCTAtex: Octanoate transport via diffusion (extracellular to periplasm) | Octanoate (n-C8:0) [extracellular space] ⇌ Octanoate (n-C8:0) [periplasm] | several | - | - | -
PItex: Phosphate transport via diffusion (extracellular to periplasm) | Phosphate [extracellular space] ⇌ Phosphate [periplasm] | several | - | WP_069829164.1 or WP_069829511.1 | -
PPAtex: Propionate transport via diffusion | Propionate (n-C3:0) [extracellular space] ⇌ Propionate (n-C3:0) [periplasm] | several | - | WP_069829164.1 or WP_069829511.1 | -
PROGLYtex: L-Prolinylglycine transport via diffusion (extracellular to periplasm) | L-Prolinylglycine [extracellular space] ⇌ L-Prolinylglycine [periplasm] | several | - | - | -
PYRtex: Pyruvate transport via diffusion (extracellular to periplasm) | Pyruvate [extracellular space] ⇌ Pyruvate [periplasm] | several | - | WP_069829164.1 or WP_069829511.1 | -
RAFFtex: Raffinose transport transport via diffusion extracellular to periplasm | Raffinose [extracellular space] ⇌ Raffinose [periplasm] | several | - | WP_069829919.1 | -
SALCHSXtex: Salmochelin SX via diffusion extracellular to periplasm | Salmochelin-SX [extracellular space] ⇌ Salmochelin-SX [periplasm] | several | - | - | -
SO3tex: Sulfite transport via diffusion (extracellular to periplasm) | Sulfite [extracellular space] ⇌ Sulfite [periplasm] | several | - | WP_069829164.1 or WP_069829511.1 | -
SO4tex: Sulfate transport via diffusion (extracellular to periplasm) | Sulfate [extracellular space] ⇌ Sulfate [periplasm] | several | - | WP_069829164.1 or WP_069829511.1 | -
TSULtex: Thiosulfate transport via diffusion (extracellular to periplasm) | Thiosulfate [extracellular space] ⇌ Thiosulfate [periplasm] | several | - | WP_069829164.1 or WP_069829511.1 | -
VALtex: L-valine transport via diffusion (extracellular to periplasm) | L-Valine [extracellular space] ⇌ L-Valine [periplasm] | several | - | WP_069829164.1 or WP_069829511.1 | -
XYLtex: D-xylose transport via diffusion (extracellular to periplasm) | D-Xylose [extracellular space] ⇌ D-Xylose [periplasm] | several | - | - | -
Zn2tex: Zinc (Zn+2) transport via diffusion (extracellular to periplasm) | Zinc [extracellular space] ⇌ Zinc [periplasm] | several | - | WP_069829164.1 or WP_069829511.1 | -

Genes: WP_069829164.1, WP_069829511.1, WP_069829919.1, WP_069831580.1